Organism: Odoribacter laneus YIT 12061. Proteins placed by automatic annotation (unreviewed entries).

Member: mannonate dehydratase (EC 4.2.1.8). Genes: uxuA (HMPREF9449_01599, H1DH63)
  D-mannonate = 2-dehydro-3-deoxy-D-gluconate + H2O [RHEA:20097]
Member: glucuronate isomerase (EC 5.3.1.12). Genes: uxaC (HMPREF9449_01598, H1DH62)
  aldehydo-D-galacturonate = keto-D-tagaturonate [RHEA:27702]
  D-glucuronate = D-fructuronate [RHEA:13049]

Pathway: pentose and glucuronate interconversion (carbohydrate metabolism) in Odoribacter laneus YIT 12061.
